[NiFe] hydrogenase maturation in Kitasatospora acidiphila

Class: Protein modification. Proteins placed by automatic annotation (unreviewed entries).

Member. Genes: hypF (E6W39_36910, A0A540WFS6)
  C-terminal L-cysteinyl-[HypE protein] + carbamoyl phosphate + ATP + H2O = C-terminal S-carboxamide-L-cysteinyl-[HypE protein] + AMP + phosphate + diphosphate + H(+) [RHEA:55636]
